A KEGG organism pathway
Organism: Pseudomonas moorei (Prokaryotes > Bacteria > other Gammaproteobacteria > Pseudomonas)
The steps and any description are KEGG's general ones. This genome's genes are matched to them by orthology.

[Reactions]
- L-Asparaginyl-tRNA(Asn) => L-Aspartyl-tRNA(Asn). L-Asparaginyl-tRNA(Asn) + L-Glutamate + Orthophosphate + ADP <=> L-Aspartyl-tRNA(Asn) + L-Glutamine + ATP + H2O (R04212, EC 6.3.5.6). Catalysed by aspartyl-tRNA(Asn)/glutamyl-tRNA(Gln) amidotransferase subunit A: gatA (PMm318_A20140); aspartyl-tRNA(Asn)/glutamyl-tRNA(Gln) amidotransferase subunit B: gatB (PMm318_A20130); aspartyl-tRNA(Asn)/glutamyl-tRNA(Gln) amidotransferase subunit C: gatC (PMm318_A20150).
- Glutaminyl-tRNA => L-Glutamyl-tRNA(Gln). Glutaminyl-tRNA + L-Glutamate + Orthophosphate + ADP <=> L-Glutamyl-tRNA(Gln) + L-Glutamine + ATP + H2O (R03905, EC 6.3.5.7). Catalysed by aspartyl-tRNA(Asn)/glutamyl-tRNA(Gln) amidotransferase subunit A: gatA; aspartyl-tRNA(Asn)/glutamyl-tRNA(Gln) amidotransferase subunit B: gatB; aspartyl-tRNA(Asn)/glutamyl-tRNA(Gln) amidotransferase subunit C: gatC.
- L-Glutamate => L-Glutamyl-tRNA(Glu). tRNA(Glu) + L-Glutamate + ATP <=> L-Glutamyl-tRNA(Glu) + Diphosphate + AMP (R05578, EC 6.1.1.17). Catalysed by glutamyl-tRNA synthetase: gltX (PMm318_A30560).

[Other genes on the map]
- PMm318_At00040: tRNA-Ala [K14218]
- PMm318_At00140: tRNA-Ala [K14218]
- PMm318_At00180: tRNA-Ala [K14218]
- PMm318_At00240: tRNA-Ala [K14218]
- PMm318_At00400: tRNA-Ala [K14218]
- PMm318_At00420: tRNA-Ala [K14218]
- PMm318_At00440: tRNA-Ala [K14218]
- PMm318_At00680: tRNA-Ala [K14218]
- PMm318_At00190: tRNA-Arg [K14219]
- PMm318_At00620: tRNA-Arg [K14219]
- PMm318_At00690: tRNA-Arg [K14219]
- PMm318_At00700: tRNA-Arg [K14219]
- PMm318_At00710: tRNA-Arg [K14219]
- PMm318_At00090: tRNA-Asn [K14220]
- PMm318_At00410: tRNA-Asn [K14220]
- PMm318_At00470: tRNA-Asp [K14221]
- PMm318_At00480: tRNA-Asp [K14221]
- PMm318_At00640: tRNA-Asp [K14221]
- PMm318_At00660: tRNA-Asp [K14221]
- PMm318_At00530: tRNA-Cys [K14222]
- PMm318_At00020: tRNA-Gln [K14223]
- PMm318_At00570: tRNA-Gln [K14223]
- PMm318_At00350: tRNA-Glu [K14224]
- PMm318_At00370: tRNA-Glu [K14224]
- PMm318_At00430: tRNA-Glu [K14224]
- PMm318_At00450: tRNA-Glu [K14224]
- PMm318_At00120: tRNA-Gly [K14225]
- PMm318_At00330: tRNA-Gly [K14225]
- PMm318_At00360: tRNA-Gly [K14225]
- PMm318_At00380: tRNA-Gly [K14225]
- PMm318_At00520: tRNA-Gly [K14225]
- PMm318_At00590: tRNA-His [K14226]
- PMm318_At00610: tRNA-His [K14226]
- PMm318_At00050: tRNA-Ile [K14227]
- PMm318_At00150: tRNA-Ile [K14227]
- PMm318_At00170: tRNA-Ile [K14227]
- PMm318_At00390: tRNA-Ile [K14227]
- PMm318_At00220: tRNA-Leu [K14228]
- PMm318_At00230: tRNA-Leu [K14228]
- PMm318_At00250: tRNA-Leu [K14228]
- PMm318_At00280: tRNA-Leu [K14228]
- PMm318_At00540: tRNA-Leu [K14228]
- PMm318_At00600: tRNA-Leu [K14228]
- PMm318_At00010: tRNA-Lys [K14229]
- PMm318_At00070: tRNA-Lys [K14229]
- PMm318_At00030: tRNA-Met [K14230]
- PMm318_At00160: tRNA-Met [K14230]
- PMm318_At00260: tRNA-Met [K14230]
- PMm318_At00310: tRNA-Met [K14230]
- PMm318_At00320: tRNA-Met [K14230]
- PMm318_At00210: tRNA-Phe [K14231]
- PMm318_At00060: tRNA-Pro [K14232]
- PMm318_At00080: tRNA-Pro [K14232]
- PMm318_At00500: tRNA-Pro [K14232]
- PMm318_At00340: tRNA-Ser [K14233]
- PMm318_At00510: tRNA-Ser [K14233]
- PMm318_At00630: tRNA-Ser [K14233]
- PMm318_At00720: tRNA-Ser [K14233]
- PMm318_At00110: tRNA-Thr [K14234]
- PMm318_At00200: tRNA-Thr [K14234]
- PMm318_At00270: tRNA-Thr [K14234]
- PMm318_At00100: tRNA-Trp [K14235]
- PMm318_At00130: tRNA-Tyr [K14236]
- PMm318_At00460: tRNA-Val [K14237]
- PMm318_At00490: tRNA-Val [K14237]
- PMm318_At00650: tRNA-Val [K14237]
- PMm318_At00670: tRNA-Val [K14237]
- PMm318_At00550: tRNA-Sec [K14238]

Name of this pathway: Aminoacyl-tRNA biosynthesis - Pseudomonas moorei
KEGG pathway pmor00970
Class: Genetic Information Processing > Translation
